A KEGG organism pathway
Organism: Dehalococcoides sp. UCH007 (Prokaryotes > Bacteria > Chloroflexota > Dehalococcoides)
Derived from the reference map by orthology, which does not show that the pathway is active here.

[Interactions and regulation (reference wiring, genes placed by orthology)]
* Orthophosphate is linked to UCH007_01220 [phoR] (relation type not given).
* UCH007_01220 [phoR] activates rdhD/UCH007_09050 [phoB1] by phosphorylation.
* Copper is linked to rdhC (relation type not given).
* UCH007_03630 [degS] activates UCH007_11130 [degU] by phosphorylation.
* Ubiquinone/Menaquinone/2-Demethylmenaquinone inhibits rdhC.
* rdhC activates rdhD by phosphorylation.

[Genes]
* UCH007_01220: two-component sensor histidine kinase [K07636; EC 2.7.13.3]
* UCH007_09050: transcriptional regulator [K07658]
* rdhD (UCH007_14240): two-component response regulator [K07658]
* pstS (UCH007_01240): phosphate ABC transporter substrate binding protein [K02040]
* UCH007_08700: putative serine protease [K04771; EC 3.4.21.107]
* UCH007_08710: serine protease [K04771; EC 3.4.21.107]
* UCH007_10510: putative S1B family peptidase [K04771; EC 3.4.21.107]
* UCH007_10520: putative S1B family peptidase [K04771; EC 3.4.21.107]
* rdhC (UCH007_09960): two-component sensor histidine kinase [K07644; EC 2.7.13.3]
* rdhD (UCH007_00790): putative response regulator [K07667]
* rdhD (UCH007_02090): two-component response regulator [K07667]
* rdhD (UCH007_13680): two-component transcriptional regulator [K07667]
* rdhC (UCH007_02100): two-component sensor histidine kinase [K07648; EC 2.7.13.3]
* rdhC (UCH007_13420): two-component sensor histidine kinase [K07652; EC 2.7.13.3]
* rdhD (UCH007_00830): putative two-component response regulator [K07668]
* rdhD (UCH007_13890): putative two-component response regulator [K07668]
* dnaA (UCH007_00010): chromosomal replication initiator protein DnaA [K02313]
* UCH007_03630: two-component sensor histidine kinase [K07777; EC 2.7.13.3]
* UCH007_11130: putative response regulator [K07692]
* glnB (UCH007_09030): nitrogen regulatory protein P-II [K04751]
* glnA (UCH007_09020): glutamine synthetase [K01915; EC 6.3.1.2]
* glnA (UCH007_13560): glutamine synthetase [K01915; EC 6.3.1.2]
* UCH007_11230: general secretion protein [K02650]
* hupS (UCH007_00980): Ni/Fe hydrogenase small subunit [K06282; EC 1.12.99.6]

Name of this pathway: Two-component system - Dehalococcoides sp. UCH007
KEGG pathway duc02020
Class: Environmental Information Processing > Signal transduction
